MapMan bin: Carbohydrate metabolism > oxidative pentose phosphate pathway > non-oxidative phase > ribose 5-phosphate isomerase
Species: Setaria italica
Database: MapMan bin assignment (PLAZA 5.0)
Identifier: 3.9.2.1
Parent bin: Carbohydrate metabolism > oxidative pentose phosphate pathway > non-oxidative phase

Genes assigned to this bin (3):
- Seita.3G219800
- Seita.2G051000
- Seita.7G046700
